# Amino acid metabolism > biosynthesis > pyruvate family > pyruvate-derived amino acids > dihydroxy-acid dehydratase

Organism: Aegilops tauschii
Source: MapMan bin assignment (PLAZA 5.0)

Genes assigned to this bin (1):
- AET7Gv20678000

Identifier: 4.1.3.2.3
Parent bin: Amino acid metabolism > biosynthesis > pyruvate family > pyruvate-derived amino acids
